Oxidative Phosphorylation in Nakamurella multipartita DSM 44233
Subsystem of EMBL GEMs Nakamurella multipartita DSM 44233, a genome-scale metabolic model of Nakamurella multipartita DSM 44233. It holds 21 reactions and 53 genes.
The model file names no subsystems; reactions are grouped by the subsystem or pathway that their identifiers have in BiGG, VMH, KEGG or MetaCyc, so a group may be only a fragment of its pathway.

- ATP [cytosol] + H2O [cytosol] + Calcium [extracellular space] → ADP [cytosol] + Calcium [cytosol] + H+ [cytosol] + Phosphate [cytosol]. Calcium transport via ABC system (EC 3.6.3.8), encoded by WP_015749235.1 or WP_041368872.1.
- 2 H+ [cytosol] + 0.5 O2 [cytosol] + Ubiquinol-8 [cytosol] → H2O [cytosol] + Ubiquinone-8 [cytosol] + 2 H+ [extracellular space]. Cytochrome oxidase bd (ubiquinol-8: 2 protons), encoded by WP_015748892.1 and WP_015748893.1 and WP_015748895.1 and WP_015748896.1.
- Ubiquinone-8 [cytosol] + D-Glucose [periplasm] + H2O [periplasm] → Ubiquinol-8 [cytosol] + D-Gluconate [periplasm] + H+ [periplasm]. Glucose dehydrogenase (ubiquinone-8 as acceptor) (periplasm), encoded by WP_015749737.1.
- L-Lactate + Ubiquinone-8 → Pyruvate + Ubiquinol-8 in the cytosol. L-Lactate dehydrogenase (ubiquinone) (EC 1.1.2.3), encoded by WP_015750367.1 or (WP_015746354.1 and WP_015748864.1 and WP_015750299.1) or (WP_015748737.1 and WP_015748739.1 and WP_015750299.1) or (WP_015748737.1 and WP_015748864.1 and WP_015750299.1) or (WP_015748864.1 and WP_015750299.1 and WP_015750300.1).
- H2O + Pyruvate + Ubiquinone-8 → Acetate + CO2 + Ubiquinol-8 in the cytosol. Pyruvate oxidase, encoded by WP_015747266.1.
- H+ + Nicotinamide adenine dinucleotide - reduced + Ubiquinone → Nicotinamide adenine dinucleotide + Ubiquinol in the cytosol. NADH2r, encoded by WP_015746297.1 and WP_015746298.1 and WP_015746299.1 and WP_015746301.1 and WP_015746302.1 and WP_015746304.1 and WP_015746305.1 and WP_015746307.1 and WP_015746308.1 and WP_015746309.1 and WP_015746310.1 and WP_015748194.1 and WP_052308133.1 and WP_083785996.1.
- H+ + Nicotinamide adenine dinucleotide - reduced + Ubiquinone-8 → Nicotinamide adenine dinucleotide + Ubiquinol-8 in the cytosol. NADH dehydrogenase (ubiquinone-8 ), encoded by WP_015747587.1 or (WP_015746297.1 and WP_015746298.1 and WP_015746299.1 and WP_015746301.1 and WP_015746302.1 and WP_015746304.1 and WP_015746305.1 and WP_015746307.1 and WP_015746308.1 and WP_015746309.1 and WP_015746310.1 and WP_015748194.1 and WP_052308133.1 and WP_083785996.1).
- 2-Demethylmenaquinone 8 + H+ + Nicotinamide adenine dinucleotide - reduced → 2-Demethylmenaquinol 8 + Nicotinamide adenine dinucleotide in the cytosol. NADH dehydrogenase (demethylmenaquinone-8 & 0 protons), encoded by WP_015747587.1 or (WP_015746297.1 and WP_015746298.1 and WP_015746299.1 and WP_015746301.1 and WP_015746302.1 and WP_015746304.1 and WP_015746305.1 and WP_015746307.1 and WP_015746308.1 and WP_015746309.1 and WP_015746310.1 and WP_015748194.1 and WP_052308133.1 and WP_083785996.1).
- H+ + Nicotinamide adenine dinucleotide phosphate - reduced + Ubiquinone-8 → Nicotinamide adenine dinucleotide phosphate + Ubiquinol-8 in the cytosol. NADPH Quinone Reductase (Ubiquinone-8), encoded by WP_015748503.1 or WP_015749444.1.
- Nicotinamide adenine dinucleotide + Nicotinamide adenine dinucleotide phosphate - reduced → Nicotinamide adenine dinucleotide - reduced + Nicotinamide adenine dinucleotide phosphate in the cytosol. NAD transhydrogenase (EC 1.6.1.3), encoded by WP_015750376.1 or (WP_015746398.1 and WP_015746399.1).
- 2 H+ [cytosol] + Nitrate [cytosol] + Ubiquinol-8 [cytosol] → H2O [cytosol] + Nitrite [cytosol] + Ubiquinone-8 [cytosol] + 2 H+ [extracellular space]. Nitrate reductase (Ubiquinol-8), encoded by WP_015746226.1 and WP_015746227.1 and WP_015746228.1 and WP_015748824.1.
- 5 H+ + 3 Nicotinamide adenine dinucleotide - reduced + Nitrite → 2 H2O + 3 Nicotinamide adenine dinucleotide + Ammonium in the cytosol. Nitrite Reductase (NADH) (EC 1.7.1.4), encoded by WP_015747513.1 and WP_015747514.1.
- H+ + Nicotinamide adenine dinucleotide phosphate - reduced + Ubiquinone → Nicotinamide adenine dinucleotide phosphate + Ubiquinol in the cytosol. QRr, encoded by WP_012814194.1.
- Nicotinamide adenine dinucleotide - reduced [cytosol] + Nicotinamide adenine dinucleotide phosphate [cytosol] + 2 H+ [extracellular space] → 2 H+ [cytosol] + Nicotinamide adenine dinucleotide [cytosol] + Nicotinamide adenine dinucleotide phosphate - reduced [cytosol]. NAD(P) transhydrogenase (EC 1.6.1.1), encoded by WP_015746398.1 and WP_015746399.1.
- Nicotinamide adenine dinucleotide - reduced [cytosol] + Nicotinamide adenine dinucleotide phosphate [cytosol] + 2 H+ [periplasm] → 2 H+ [cytosol] + Nicotinamide adenine dinucleotide [cytosol] + Nicotinamide adenine dinucleotide phosphate - reduced [cytosol]. NAD(P) transhydrogenase (periplasm) (EC 1.6.1.1), encoded by WP_015746398.1 and WP_015746399.1.
- H+ + Nicotinamide adenine dinucleotide phosphate - reduced + Oxidized thioredoxin → Nicotinamide adenine dinucleotide phosphate + Reduced thioredoxin in the cytosol. Thioredoxin reductase (NADPH) (EC 1.8.1.9), encoded by WP_015745767.1 or WP_015748758.1 or WP_015749682.1 or WP_015750464.1.
- 2 H+ [cytosol] + 2 Ferricytochrome c [cytosol] + Ubiquinol [cytosol] → 2 H+ [extracellular space] + 2 Ferrocytochrome c C42H53FeN8O6S2 [cytosol] + Ubiquinone [cytosol]. CYO1a, encoded by WP_015748447.1 and WP_015748448.1 and WP_015748449.1.
- 0.5 O2 + 2 Ferrocytochrome c C42H53FeN8O6S2 → H2O + 2 Ferricytochrome c in the cytosol. CYO1b, encoded by WP_015746980.1 and WP_015747530.1 and WP_052308199.1 and WP_052308200.1.
- L-Lactate + Menaquinone 8 → Menaquinol 8 + Pyruvate in the cytosol. L-Lactate dehydrogenase (menaquinone) (EC 1.1.2.3), encoded by WP_015750367.1 or (WP_015746354.1 and WP_015748864.1 and WP_015750299.1) or (WP_015748737.1 and WP_015748739.1 and WP_015750299.1) or (WP_015748737.1 and WP_015748864.1 and WP_015750299.1) or (WP_015748864.1 and WP_015750299.1 and WP_015750300.1).
- 2 H+ [cytosol] + Menaquinol 8 [cytosol] + Nitrate [cytosol] → H2O [cytosol] + Menaquinone 8 [cytosol] + Nitrite [cytosol] + 2 H+ [extracellular space]. Nitrate reductase (Menaquinol-8), encoded by WP_015746226.1 and WP_015746227.1 and WP_015746228.1 and WP_015748824.1.
- H+ + Menaquinone 8 + Nicotinamide adenine dinucleotide - reduced → Menaquinol 8 + Nicotinamide adenine dinucleotide in the cytosol. NADH dehydrogenase (menaquinone-8 & 0 protons), encoded by WP_015747587.1 or (WP_015746297.1 and WP_015746298.1 and WP_015746299.1 and WP_015746301.1 and WP_015746302.1 and WP_015746304.1 and WP_015746305.1 and WP_015746307.1 and WP_015746308.1 and WP_015746309.1 and WP_015746310.1 and WP_015748194.1 and WP_052308133.1 and WP_083785996.1).

Genes: WP_015749235.1, WP_041368872.1, WP_015748447.1, WP_015748448.1, WP_015748449.1, WP_015746980.1, WP_015747530.1, WP_052308199.1, WP_052308200.1, WP_015748892.1, WP_015748893.1, WP_015748895.1, WP_015748896.1, WP_015749737.1, WP_015750367.1, WP_015746354.1, WP_015748864.1, WP_015750299.1, WP_015748737.1, WP_015748739.1, WP_015750300.1, WP_015747587.1, WP_015746297.1, WP_015746298.1, WP_015746299.1, WP_015746301.1, WP_015746302.1, WP_015746304.1, WP_015746305.1, WP_015746307.1, WP_015746308.1, WP_015746309.1, WP_015746310.1, WP_015748194.1, WP_052308133.1, WP_083785996.1, WP_015748503.1, WP_015749444.1, WP_015750376.1, WP_015746398.1, WP_015746399.1, WP_015746226.1, WP_015746227.1, WP_015746228.1, WP_015748824.1, WP_015747513.1, WP_015747514.1, WP_015747266.1, WP_012814194.1, WP_015745767.1, WP_015748758.1, WP_015749682.1, WP_015750464.1